Organism: Homo sapiens

Components:
- ZNG1C (Zinc-regulated GTPase metalloprotein activator 1C, UniProt Q5JTY5)
- SERPINB11 (Serpin B11, UniProt Q96P15)
- PRSS50 (Probable threonine protease PRSS50, UniProt Q9UI38)

hu.MAP: huMAP3_07688.1
Evidence: machine learning method evidence used in automatic assertion (ECO:0008004)

Complex: Predicted complex PRSS50-SERPINB11-ZNG1C
Complex Portal accession: CPX-19589